Organism: Homo sapiens

Components:
RTTN (Rotatin, UniProt Q86VV8)
OPALIN (Opalin, UniProt Q96PE5)

hu.MAP: huMAP3_04544.1
Evidence: machine learning method evidence used in automatic assertion (ECO:0008004)

Complex: Predicted complex OPALIN-RTTN
Complex Portal accession: CPX-12209